# O-Antigen repeat unit biosynthesis - Dickeya parazeae
KEGG pathway ddc00542
Organism: Dickeya parazeae (Prokaryotes > Bacteria > Enterobacteria > Dickeya)
Derived from the reference map by orthology, which does not show that the pathway is active here.
Class: Metabolism > Glycan biosynthesis and metabolism

O-antigen is a repetitive glycan polymer synthesized as the most variable part in the lipopolysaccharide (LPS) biosynthesis (map00541). Structural diversity of O-antigen repeat units results from genetic diversity as summarized here for completely sequenced Escherichia coli genomes, many of which are for pathogenic strains.

Genes:
  Dd586_3899: undecaprenyl-phosphate alpha-N-acetylglucosaminyl 1-phosphatetransferase [K02851; EC 2.7.8.33, 2.7.8.35]
